MapMan bin: Amino acid metabolism > biosynthesis > pyruvate family > pyruvate-derived amino acids > leucine > isopropylmalate isomerase heterodimer > large subunit
Species: Musa acuminata
Database: MapMan bin assignment (PLAZA 5.0)
Identifier: 4.1.3.2.5.2.1
Parent bin: Amino acid metabolism > biosynthesis > pyruvate family > pyruvate-derived amino acids > leucine > isopropylmalate isomerase heterodimer

Genes assigned to this bin (2):
- Ma02_g22820
- Ma10_g16540
